Organism: Mucisphaera calidilacus Pan265, genome GCF_007748075.1 (Planctomycetota); 9 of 9 orthologous groups of one pathway present.

- LpxA, Acyl-[acyl carrier protein]--UDP-N-acetylglucosamine O-acyltransferase (COG1043; EC 2.3.1.129): Pan265_RS02465 (WP_236254600.1, 266 aa)
  a (3R)-hydroxyacyl-[ACP] + UDP-N-acetyl-alpha-D-glucosamine = a UDP-3-O-[(3R)-3-hydroxyacyl]-N-acetyl-alpha-D-glucosamine + holo-[ACP]
- LpxC, UDP-3-O-acyl-N-acetylglucosamine deacetylase (COG0774; EC 3.5.1.108): Pan265_RS13805 (WP_236254465.1, 282 aa)
  a UDP-3-O-[(3R)-3-hydroxyacyl]-N-acetyl-alpha-D-glucosamine + H2O = a UDP-3-O-[(3R)-3-hydroxyacyl]-alpha-D-glucosamine + acetate
- LpxD, UDP-3-O-[3-hydroxymyristoyl] glucosamine N-acyltransferase (COG1044; EC 2.3.1.191): Pan265_RS10020 (WP_236254335.1, 211 aa), Pan265_RS13810 (WP_236254466.1, 347 aa)
  a UDP-3-O-[(3R)-3-hydroxyacyl]-alpha-D-glucosamine + a (3R)-hydroxyacyl-[ACP] = a UDP-2-N,3-O-bis[(3R)-3-hydroxyacyl]-alpha-D-glucosamine + holo-[ACP] + H(+)
- LpxB, Lipid A disaccharide synthetase (COG0763; EC 2.4.1.182): Pan265_RS03040 (WP_145444927.1, 385 aa)
  a lipid X + a UDP-2-N,3-O-bis[(3R)-3-hydroxyacyl]-alpha-D-glucosamine = a lipid A disaccharide + UDP + H(+)
- LpxK, Tetraacyldisaccharide-1-P 4'-kinase (Lipid A 4'-kinase) (COG1663; EC 2.7.1.130): Pan265_RS00265 (WP_145444241.1, 357 aa)
  a lipid A disaccharide + ATP = a lipid IVA + ADP + H(+)
- KdsA, 3-deoxy-D-manno-octulosonic acid (KDO) 8-phosphate synthase (COG2877; EC 2.5.1.55): Pan265_RS11305 (WP_236254378.1, 272 aa)
  D-arabinose 5-phosphate + phosphoenolpyruvate + H2O = 3-deoxy-alpha-D-manno-2-octulosonate-8-phosphate + phosphate
- KdsB, CMP-2-keto-3-deoxyoctulosonic acid synthetase (COG1212; EC 2.7.7.38): Pan265_RS08970 (WP_145446132.1, 253 aa)
  3-deoxy-alpha-D-manno-oct-2-ulosonate + CTP = CMP-3-deoxy-beta-D-manno-octulosonate + diphosphate
- KdtA, 3-deoxy-D-manno-octulosonic-acid transferase (COG1519; EC 2.4.99.12;EC 2.4.99.13): Pan265_RS11815 (WP_145446662.1, 417 aa)
  a lipid IVA + CMP-3-deoxy-beta-D-manno-octulosonate = an alpha-Kdo-(2->6)-lipid IVA + CMP + H(+); an alpha-Kdo-(2->6)-lipid IVA + CMP-3-deoxy-beta-D-manno-octulosonate = an alpha-Kdo-(2->4)-alpha-Kdo-(2->6)-lipid IVA + CMP + H(+)
- LpxP, Palmitoleoyl-ACP: Kdo2-lipid-IV acyltransferase (COG1560; EC 2.3.1.242): Pan265_RS07365 (WP_145445765.1, 354 aa)
  (9Z)-hexadecenoyl-[ACP] + alpha-Kdo-(2->4)-alpha-Kdo-(2->6)-lipid IVA (E. coli) = (9Z)-hexadecenoyl-(Kdo)2-lipid IVA (E. coli) + holo-[ACP]

Pathway or system: Lipid A biosynthesis.
